Fatty acid metabolism in Marchantia polymorpha

Class: Lipid metabolism. Proteins placed by automatic annotation (unreviewed entries).

Other members. Genes: MARPO_0034s0071 (A0A2R6X5W6)
